Carbohydrate-active enzymes of one genome, by CAZy family (locus or protein name [GenBank protein]).
Glycoside Hydrolases (GH) in 51 proteins; GlycosylTransferases (GT) in 33 proteins; Carbohydrate Esterases (CE) in 1 proteins; Auxiliary Activitys (AA) in 1 proteins; Carbohydrate-Binding Modules (CBM) in 15 proteins

GH1 (9): GMA16_01820 [QGQ36485.1]; GMA16_14905 [QGQ38906.1]; GMA16_13150 [QGQ38577.1]; GMA16_14845 [QGQ38894.1]; GMA16_11675 [QGQ38295.1]; GMA16_12645 [QGQ38480.1]; GMA16_14910 [QGQ38907.1]; GMA16_11680 [QGQ38296.1]; GMA16_05950 [QGQ37233.1]
GH2 (1): GMA16_14710 [QGQ38868.1]
GH13 (8): GMA16_00725 [QGQ36273.1]; GMA16_00785 [QGQ36285.1]; GMA16_01050 (TreC) [QGQ36337.1]; GMA16_00700 [QGQ36268.1]; GMA16_00110 [QGQ36158.1]; GMA16_00770 [QGQ36282.1]; GMA16_09940 [QGQ39020.1]; GMA16_13670 [QGQ38672.1]
GH25 (4): GMA16_04605 [QGQ37001.1]; GMA16_07450 [QGQ37521.1]; GMA16_11830 [QGQ39029.1]; GMA16_12975 [QGQ38542.1]
GH25+CBM50 (3): GMA16_04870 [QGQ37051.1]; GMA16_10240 [QGQ39022.1]; GMA16_05795 [QGQ37206.1]
GH31 (1): GMA16_14940 [QGQ38913.1]
GH32 (1): GMA16_00760 [QGQ36280.1]
GH36 (1): GMA16_14720 [QGQ38870.1]
GH38 (1): GMA16_13720 [QGQ38682.1]
GH42 (1): GMA16_14645 [QGQ38855.1]
GH65 (4): GMA16_00735 [QGQ36275.1]; GMA16_00125 [QGQ36161.1]; GMA16_14925 [QGQ38910.1]; GMA16_07285 [QGQ37492.1]
GH73 (4): GMA16_04520 [QGQ36984.1]; GMA16_13215 (fragment) [QGQ38589.1]; GMA16_13220 (fragment) [QGQ38590.1]; GMA16_11145 [QGQ38190.1]
GH78 (2): GMA16_14655 [QGQ38857.1]; GMA16_14665 [QGQ38859.1]
GH85+CBM32 (1): GMA16_00740 [QGQ36276.1]
GH126 (1): GMA16_02910 [QGQ36687.1]
GH170 (3): GMA16_14900 [QGQ38905.1]; GMA16_11635 [QGQ38287.1]; GMA16_14840 [QGQ38893.1]
GHnc (2): GMA16_10265 [QGQ38034.1]; GMA16_05760 [QGQ37200.1]
GT2 (11): GMA16_02925 [QGQ36690.1]; GMA16_01695 [QGQ36463.1]; GMA16_11410 [QGQ38242.1]; GMA16_06385 [QGQ37318.1]; GMA16_07435 (fragment) [QGQ37519.1]; GMA16_07705 [QGQ37568.1]; GMA16_08840 [QGQ37787.1]; GMA16_15385 [QGQ39058.1]; GMA16_11700 [QGQ38300.1]; GMA16_08700 [QGQ37762.1]; GMA16_06110 [QGQ37263.1]
GT4 (13): GMA16_05355 [QGQ37129.1]; GMA16_05350 [QGQ37128.1]; GMA16_05160 [QGQ37106.1]; GMA16_05165 [QGQ37107.1]; GMA16_05320 [QGQ37122.1]; GMA16_11185 [QGQ38198.1]; GMA16_15380 [QGQ39057.1]; GMA16_08855 [QGQ37790.1]; GMA16_08850 [QGQ37789.1]; GMA16_11950 [QGQ38344.1]; GMA16_11955 [QGQ38345.1]; GMA16_15400 (fragment) [QGQ39061.1]; GMA16_10635 [QGQ38092.1]
GT5 (1): GMA16_00100 (GlgA) [QGQ36156.1]
GT26 (1): GMA16_02335 [QGQ36576.1]
GT28 (1): GMA16_09225 (MurG) [QGQ37860.1]
GT35 (1): GMA16_00105 (GlgP) [QGQ36157.1]
GT51 (2): GMA16_05995 [QGQ37241.1]; GMA16_07385 [QGQ37511.1]
GT111 (1): GMA16_15440 [QGQ39066.1]
GT119 (2): GMA16_09010 [QGQ37819.1]; GMA16_10050 [QGQ37994.1]
CE9 (1): GMA16_02325 (NagA) [QGQ36574.1]
AA10 (1): GMA16_07160 [QGQ37468.1]
CBM34+GH13 (1): GMA16_11590 [QGQ38278.1]
CBM48+GH13 (1): GMA16_00085 (GlgB) [QGQ36154.1]
CBM50 (6): GMA16_01220 [QGQ36371.1]; GMA16_01215 [QGQ36370.1]; GMA16_11960 [QGQ38346.1]; GMA16_07925 [QGQ37611.1]; GMA16_11965 [QGQ38347.1]; GMA16_14460 [QGQ39042.1]
CBM50+CBM50 (1): GMA16_09095 [QGQ37835.1]
CBM50+GHnc (2): GMA16_12665 [QGQ38484.1]; GMA16_12660 [QGQ38483.1]

This is Lactiplantibacillus plantarum KCCP11226.